Lipid metabolism > fatty acid biosynthesis > plastidial fatty acid synthase (ptFAS) system > hydroxyacyl-ACP dehydratase (ptHD)
Ceratophyllum demersum, MapMan bin assignment (PLAZA 5.0)

Identifier: 5.1.4.3
Parent bin: Lipid metabolism > fatty acid biosynthesis > plastidial fatty acid synthase (ptFAS) system

Genes assigned to this bin (2):
- CDE05G1762
- CDE05G2354
